Organism: Peribacillus saganii. Proteins placed by automatic annotation (unreviewed entries).

Member: beta-ketoacyl-[acyl-carrier-protein] synthase III (EC 2.3.1.180); branched-chain beta-ketoacyl-[acyl-carrier-protein] synthase (EC 2.3.1.300). Genes: fabH (D0469_13140, A0A372LMZ5)
  malonyl-[ACP] + acetyl-CoA + H(+) = 3-oxobutanoyl-[ACP] + CO2 + CoA [RHEA:12080]
  2-methylpropanoyl-CoA + malonyl-[ACP] + H(+) = 4-methyl-3-oxopentanoyl-[ACP] + CO2 + CoA [RHEA:42268]
  butanoyl-CoA + malonyl-[ACP] + H(+) = 3-oxohexanoyl-[ACP] + CO2 + CoA [RHEA:42248]
  hexanoyl-CoA + malonyl-[ACP] + H(+) = 3-oxooctanoyl-[ACP] + CO2 + CoA [RHEA:42256]
  3-methylbutanoyl-CoA + malonyl-[ACP] + H(+) = 5-methyl-3-oxohexanoyl-[ACP] + CO2 + CoA [RHEA:42272]
  propanoyl-CoA + malonyl-[ACP] + H(+) = 3-oxopentanoyl-[ACP] + CO2 + CoA [RHEA:42244]
  (2S)-2-methylbutanoyl-CoA + malonyl-[ACP] + H(+) = (4S)-4-methyl-3-oxohexanoyl-[ACP] + CO2 + CoA [RHEA:42276]
  pentanoyl-CoA + malonyl-[ACP] + H(+) = 3-oxoheptanoyl-[ACP] + CO2 + CoA [RHEA:42252]
  heptanoyl-CoA + malonyl-[ACP] + H(+) = 3-oxononanoyl-[ACP] + CO2 + CoA [RHEA:42260]
Member: 3-oxoacyl-[acyl-carrier-protein] reductase (EC 1.1.1.100). Genes: fabG (D0469_19995, A0A372LBK9), fabG (D0469_13575, A0A372LMS8)
  a (3R)-hydroxyacyl-[ACP] + NADP(+) = a 3-oxoacyl-[ACP] + NADPH + H(+) [RHEA:17397]
Member: beta-ketoacyl-[acyl-carrier-protein] synthase I (EC 2.3.1.41); beta-ketoacyl-[acyl-carrier-protein] synthase II (EC 2.3.1.179). Genes: fabF (D0469_13135, A0A372LLW1), fabF (D0469_05955, A0A372LQJ3)
  a fatty acyl-[ACP] + malonyl-[ACP] + H(+) = a 3-oxoacyl-[ACP] + holo-[ACP] + CO2 [RHEA:22836]
  (9Z)-hexadecenoyl-[ACP] + malonyl-[ACP] + H(+) = 3-oxo-(11Z)-octadecenoyl-[ACP] + holo-[ACP] + CO2 [RHEA:55040]
Other members. Genes: acpP (D0469_20000, A0A372LCD4), accB (D0469_06765, A0A372LQ06), accB (D0469_08775, A0A372LQ58)

Pathway: fatty acid biosynthesis (lipid metabolism) in Peribacillus saganii.
